Exopolysaccharide biosynthesis - Epidermidibacterium keratini
KEGG pathway eke00543
Organism: Epidermidibacterium keratini (Prokaryotes > Bacteria > Actinomycetota > Epidermidibacterium)
Derived from the reference map by orthology, which does not show that the pathway is active here.
Class: Metabolism > Glycan biosynthesis and metabolism

Extracellular polysaccharides or exopolysaccharides (EPS) are diverse macromolecules synthesized by microorganisms and secreted into the surrounding environment. Major parts of biofilms for bacterial communities are formed by exopolysaccharides, such as colonic acid, alginate, Psl polysaccharide, poly-N-acetyl-glucosamine and vibrio polysaccharide. Other examples of EPSs include amylovoran and stewartan in plant-pathogenic bacteria, as well as industrially used xanthan.

## Genes
EK0264_16340: undecaprenyl/decaprenyl-phosphate alpha-N-acetylglucosaminyl 1-phosphate transferase [K02851; EC 2.7.8.33, 2.7.8.35]
cysE (EK0264_19005): serine O-acetyltransferase [K00640; EC 2.3.1.30]
EK0264_07580: glycosyl transferase [K13658; EC 2.4.1.251]
